Organism: Glycine max
Source: MapMan bin assignment (PLAZA 5.0)

Genes assigned to this bin (2):
- LOC100781968 (GTP 3',8-cyclase, mitochondrial)
- LOC100776612 (GTP 3',8-cyclase, mitochondrial)

MapMan bin: Coenzyme metabolism > molybdenum cofactor biosynthesis > precursor Z biosynthesis > cyclic pyranopterin monophosphate synthase (CNX2)
Identifier: 7.1.1.1
Parent bin: Coenzyme metabolism > molybdenum cofactor biosynthesis > precursor Z biosynthesis
